Organism: Heliocybe sulcata. Proteins placed by automatic annotation (unreviewed entries).

Other members. Genes: OE88DRAFT_1629531 (A0A5C3NEG2)

Pathway: glycerol degradation via glycerol kinase pathway (polyol metabolism) in Heliocybe sulcata.
